Organism: Zea mays CML228
Source: MaizeGDB_E2P2_CML228 E2P2 pathway table (computationally predicted pathway/genome database)

Reaction steps:
1. UDP-α-D-glucose + scopoletin => H+ + scopolin + UDP (EC 2.4.1.128)
   enzyme: scopoletin glucosyltransferase, encoded by Zm00022ab057410, Zm00022ab160440, Zm00022ab358740, Zm00022ab405790

Genes (4): Zm00022ab057410, Zm00022ab160440, Zm00022ab358740, Zm00022ab405790

Pathway name: scopolin biosynthesis

Identifier: PWY4FS-10
Pathway class: Coumarins Biosynthesis
Evidence in the reference record: computational

Summary (from the reference record of this pathway):
Glycosylation of plant secondary metabolites helps them in their stabilization, solubilization or transport [PMID 11469580]. Scopolin is a glucosylated derivative of scopoletin, a well known coumarin with antimicrobial properties. In tobacco, scopolin accumulates in large amounts during the hypersensitive response (HR) to tobacco mosaic virus (TMV). Over-expression of a scopoletin glucosyltransferase, the enzyme involved in the 7-O-glucosylation of scopoletin, in tobacco caused early development of lesions during the hypersensitive response to TMV [PMID 15159640]. A similar study with transgenic tobacco plants over-expressing scopoletin glucosyltransferase showed enhanced resistance against infection with potato virus Y (PVY) [PMID 15509841].
